Organism: Mus musculus (translated from human by orthology)

Regulation collected from pathway and interaction resources:
1. Cd79a (B-cell antigen receptor complex-associated protein alpha chain) acts on [this gene product] [Cellinker; PMID 32589946]
2. Ceacam20 (Cell adhesion molecule CEACAM20) acts on [this gene product] [Cellinker; PMID 32589946]
3. Fcrl1 acts on [this gene product] [Cellinker; PMID 32589946]
4. Kir3dl1 acts on [this gene product] [Cellinker; PMID 32589946]
5. Kir3dl2 acts on [this gene product] [Cellinker; PMID 32589946]
6. Lvrn acts on [this gene product] [Cellinker; PMID 32589946]
7. Ntm (Neurotrimin) acts on [this gene product] [Cellinker; PMID 32589946]
8. Trem1 (Triggering receptor expressed on myeloid cells 1) acts on [this gene product] [Cellinker; PMID 32589946]
9. Vsir acts on [this gene product] [Cellinker; PMID 32589946]
10. Ar (Androgen receptor) regulates transcription of [this gene product] [HTRIdb; PMID 20610535]

Target: Vsig8
Identifier: Q6P3A4
Protein name: V-set and immunoglobulin domain-containing protein 8